N-metabolism > ammonia metabolism
Eucalyptus grandis, MapMan bin assignment (MapMan 3, Phytozome 201)

Identifier: 12.2
Parent bin: N-metabolism
Child terms with annotated genes: N-metabolism > ammonia metabolism > glutamate synthase (3); N-metabolism > ammonia metabolism > glutamine synthetase (12); N-metabolism > ammonia metabolism > unspecified (3); N-metabolism > ammonia metabolism (1); N-metabolism > ammonia metabolism (1); N-metabolism > ammonia metabolism (1)

N-metabolism > ammonia metabolism > glutamate synthase (3):
LOC104444178, EUGRSUZ_L03008, EUGRSUZ_C00098

N-metabolism > ammonia metabolism > glutamine synthetase (12):
- EUGRSUZ_L02302
- LOC104423731 (glutamine synthetase cytosolic isozyme 2)
- LOC104425029 (glutamine synthetase leaf isozyme, chloroplastic)
- LOC104454001 (glutamine synthetase cytosolic isozyme)
- EUGRSUZ_B02974
- EUGRSUZ_J01607
- EUGRSUZ_L02175
- LOC104449732 (glutamine synthetase nodule isozyme)
- LOC104425849 (glutamine synthetase cytosolic isozyme 2)
- EUGRSUZ_J01611
- LOC104422169 (glutamine synthetase cytosolic isozyme 2)
- LOC104438985 (protein fluG)

N-metabolism > ammonia metabolism > unspecified (3):
- EUGRSUZ_C02310
- EUGRSUZ_C02313
- LOC104437387 ((DL)-glycerol-3-phosphatase 2)

N-metabolism > ammonia metabolism (1):
ammonium

N-metabolism > ammonia metabolism (1):
glutamate

N-metabolism > ammonia metabolism (1):
- glutamine
